AMP biosynthesis via salvage pathway in Desulfobacca acetoxidans DSM 11109

Class: Purine metabolism. Proteins placed by automatic annotation (unreviewed entries).

Sub-pathway: AMP from ADP
Step 1 of 1: adenylate kinase (EC 2.7.4.3). Genes: adk (Desac_1435, F2NJB8)
  AMP + ATP = 2 ADP [RHEA:12973]
